Organism: Malus baccata. Proteins placed by automatic annotation (unreviewed entries).

Sub-pathway: succinate from succinyl-CoA (ligase route)
Step 1 of 1: succinate--CoA ligase (ADP-forming) (EC 6.2.1.5). Genes: C1H46_039919 (A0A540KK36), C1H46_020161 (A0A540M6S6), C1H46_004609 (A0A540NFL0)
  succinate + ATP + CoA = succinyl-CoA + ADP + phosphate [RHEA:17661]

Sub-pathway: fumarate from succinate (eukaryal route)
Step 1 of 1: succinate dehydrogenase (EC 1.3.5.1). Genes: C1H46_036989 (A0A540KTE5), C1H46_016259 (A0A540MHA2)
  a quinone + succinate = fumarate + a quinol [RHEA:40523]

Not placed at a step:
Other members. Genes: C1H46_030708 (A0A540LBA2)

Pathway: tricarboxylic acid cycle (carbohydrate metabolism) in Malus baccata.
